Fatty acids biosynthesis in Blastomonas RAC04

Genome GCF_001713435.1 (Alphaproteobacteria); 14 of 15 orthologous groups present.

- AccA, Acetyl-CoA carboxylase alpha subunit (COG0825; EC 6.4.1.2): BSY18_RS06065 (WP_069051740.1, 315 aa)
  hydrogencarbonate + acetyl-CoA + ATP = malonyl-CoA + ADP + phosphate + H(+)
- AccB, Biotin carboxyl carrier protein (COG0511): BSY18_RS14250 (WP_231684029.1, 154 aa)
- AccD, Acetyl-CoA carboxylase beta subunit (COG0777; EC 6.4.1.2): BSY18_RS17355 (WP_054136272.1, 285 aa)
  hydrogencarbonate + acetyl-CoA + ATP = malonyl-CoA + ADP + phosphate + H(+)
- FabD, Malonyl CoA-acyl carrier protein transacylase (COG0331; EC 2.3.1.39): BSY18_RS02380 (WP_069049530.1, 312 aa)
  holo-[ACP] + malonyl-CoA = malonyl-[ACP] + CoA
- FabH, 3-oxoacyl-[acyl-carrier-protein] synthase III (COG0332; EC 2.3.1.41;EC 2.3.1.180): BSY18_RS03620 (WP_069049676.1, 330 aa), BSY18_RS11885 (WP_069050736.1, 379 aa)
  a fatty acyl-[ACP] + malonyl-[ACP] + H(+) = a 3-oxoacyl-[ACP] + holo-[ACP] + CO2; malonyl-[ACP] + acetyl-CoA + H(+) = 3-oxobutanoyl-[ACP] + CO2 + CoA
- FabG, 3-oxoacyl-[acyl-carrier-protein] reductase (COG1028; EC 1.1.1.100): BSY18_RS00070 (WP_069049191.1, 256 aa), BSY18_RS00155 (WP_069049308.1, 253 aa), BSY18_RS00180 (WP_069049210.1, 255 aa), BSY18_RS00250 (WP_069049222.1, 263 aa), BSY18_RS01135 (WP_054133678.1, 298 aa), BSY18_RS02385 (WP_054134455.1, 245 aa), BSY18_RS03550 (WP_069049671.1, 261 aa), BSY18_RS03985 (WP_069049722.1, 259 aa), BSY18_RS04215 (WP_054133092.1, 253 aa), BSY18_RS04605 (WP_069049803.1, 307 aa), BSY18_RS04610 (WP_069049804.1, 289 aa), BSY18_RS04630 (WP_216094717.1, 291 aa), BSY18_RS04650 (WP_069049811.1, 264 aa), BSY18_RS04655 (WP_069049812.1, 250 aa), BSY18_RS04670 (WP_069049814.1, 262 aa), BSY18_RS04745 (WP_236823449.1, 247 aa), BSY18_RS04855 (WP_069049845.1, 253 aa), BSY18_RS04895 (WP_069049853.1, 277 aa), BSY18_RS04935 (WP_069049861.1, 264 aa), BSY18_RS04980 (WP_069049869.1, 264 aa), BSY18_RS05065 (WP_069049882.1, 263 aa), BSY18_RS06290 (WP_069050021.1, 272 aa), BSY18_RS06410 (WP_069051746.1, 266 aa), BSY18_RS06450 (WP_069051749.1, 258 aa), BSY18_RS06455 (WP_054135245.1, 263 aa), BSY18_RS07575 (WP_069050184.1, 263 aa), BSY18_RS08450 (WP_054134651.1, 260 aa), BSY18_RS09265 (WP_069050396.1, 255 aa), BSY18_RS09380 (WP_054136591.1, 251 aa), BSY18_RS09400 (WP_069050414.1, 249 aa), BSY18_RS11085 (WP_054134354.1, 248 aa), BSY18_RS12435 (WP_069050805.1, 254 aa), BSY18_RS13005 (WP_054135487.1, 288 aa), BSY18_RS13015 (WP_054135489.1, 271 aa), BSY18_RS13030 (WP_054135491.1, 258 aa), BSY18_RS13040 (WP_054135493.1, 267 aa), BSY18_RS13070 (WP_054135498.1, 257 aa), BSY18_RS13135 (WP_231683994.1, 269 aa), BSY18_RS13190 (WP_054135518.1, 259 aa), BSY18_RS13200 (WP_054135799.1, 260 aa), BSY18_RS13220 (WP_054135521.1, 254 aa), BSY18_RS13255 (WP_054135527.1, 250 aa), BSY18_RS13290 (WP_054135534.1, 252 aa), BSY18_RS13355 (WP_054135546.1, 271 aa), BSY18_RS14140 (WP_069050940.1, 1224 aa), BSY18_RS14475 (WP_069050977.1, 254 aa), BSY18_RS14480 (WP_171900242.1, 250 aa), BSY18_RS14490 (WP_054135779.1, 240 aa), BSY18_RS14520 (WP_069050985.1, 256 aa), BSY18_RS14535 (WP_069050988.1, 303 aa), BSY18_RS14570 (WP_054136578.1, 266 aa), BSY18_RS15290 (WP_069051955.1, 283 aa), BSY18_RS15910 (WP_054135142.1, 240 aa), BSY18_RS16210 (WP_069051191.1, 265 aa), BSY18_RS17285 (WP_069051308.1, 252 aa), BSY18_RS17670 (WP_069051356.1, 260 aa), BSY18_RS17845 (WP_069051388.1, 251 aa), BSY18_RS18310 (WP_069051452.1, 255 aa), BSY18_RS18740 (WP_069051512.1, 304 aa), BSY18_RS18775 (WP_069051519.1, 260 aa), BSY18_RS18790 (WP_054133561.1, 307 aa), BSY18_RS19040 (WP_069051562.1, 277 aa), BSY18_RS19095 (WP_069051572.1, 229 aa), BSY18_RS19110 (WP_069051574.1, 266 aa)
  a (3R)-hydroxyacyl-[ACP] + NADP(+) = a 3-oxoacyl-[ACP] + NADPH + H(+)
- FabA, 3-hydroxymyristoyl/3-hydroxydecanoyl-[acyl carrier protein] dehydratase (COG0764; EC 4.2.1.59): BSY18_RS08000 (WP_069050241.1, 152 aa)
  a (3R)-hydroxyacyl-[ACP] = a (2E)-enoyl-[ACP] + H2O
- FabI, Enoyl-[acyl-carrier-protein] reductase (COG0623; EC 1.3.1.9): BSY18_RS02750 (WP_069049574.1, 267 aa)
  a 2,3-saturated acyl-[ACP] + NAD(+) = a (2E)-enoyl-[ACP] + NADH + H(+)
- FabB, 3-oxoacyl-[acyl-carrier-protein] synthase (COG0304; EC 2.3.1.41): BSY18_RS02395 (WP_054134454.1, 418 aa)
  a fatty acyl-[ACP] + malonyl-[ACP] + H(+) = a 3-oxoacyl-[ACP] + holo-[ACP] + CO2
- PaaJ, Acetyl-CoA acetyltransferase (COG0183; EC 2.3.1.9): BSY18_RS00230 (WP_069049219.1, 401 aa), BSY18_RS04905 (WP_069049855.1, 386 aa), BSY18_RS04985 (WP_069049870.1, 417 aa), BSY18_RS05450 (WP_054132977.1, 391 aa), BSY18_RS05685 (WP_069049941.1, 400 aa), BSY18_RS05945 (WP_069051737.1, 390 aa), BSY18_RS06775 (WP_069050080.1, 398 aa), BSY18_RS08455 (WP_069050296.1, 390 aa), BSY18_RS09095 (WP_069050379.1, 415 aa), BSY18_RS12940 (WP_054135789.1, 400 aa), BSY18_RS14515 (WP_069050984.1, 381 aa), BSY18_RS18755 (WP_069051515.1, 403 aa), BSY18_RS20020 (WP_069052147.1, 391 aa)
  2 acetyl-CoA = acetoacetyl-CoA + CoA
- FadB, 3-hydroxyacyl-CoA dehydrogenase (COG1250; EC 1.1.1.35): BSY18_RS06465 (WP_069050042.1, 675 aa), BSY18_RS08725 (WP_069050332.1, 289 aa), BSY18_RS12945 (WP_054135477.1, 708 aa)
  a (3S)-3-hydroxyacyl-CoA + NAD(+) = a 3-oxoacyl-CoA + NADH + H(+)
- CaiD, Enoyl-CoA hydratase/carnithine racemase (COG1024; EC 4.2.1.17;EC 4.2.1.149): BSY18_RS01245 (WP_069049391.1, 254 aa), BSY18_RS01730 (WP_069049457.1, 270 aa), BSY18_RS04205 (WP_054133093.1, 269 aa), BSY18_RS04595 (WP_069049801.1, 255 aa), BSY18_RS04820 (WP_083231310.1, 334 aa), BSY18_RS04885 (WP_069049851.1, 265 aa), BSY18_RS05030 (WP_069051707.1, 264 aa), BSY18_RS05910 (WP_069051735.1, 260 aa), BSY18_RS06465 (WP_069050042.1, 675 aa), BSY18_RS06690 (WP_236823465.1, 427 aa), BSY18_RS08270 (WP_069050275.1, 257 aa), BSY18_RS08275 (WP_069051800.1, 350 aa), BSY18_RS08445 (WP_069050295.1, 288 aa), BSY18_RS09655 (WP_069050455.1, 252 aa), BSY18_RS10070 (WP_069050515.1, 265 aa), BSY18_RS12945 (WP_054135477.1, 708 aa), BSY18_RS14145 (WP_269466021.1, 1818 aa), BSY18_RS15110 (WP_069051057.1, 259 aa), BSY18_RS16200 (WP_069051190.1, 253 aa), BSY18_RS17380 (WP_069052004.1, 264 aa), BSY18_RS18125 (WP_069051420.1, 286 aa), BSY18_RS18715 (WP_054133575.1, 264 aa), BSY18_RS18800 (WP_069051522.1, 262 aa), BSY18_RS18880 (WP_069051534.1, 273 aa), BSY18_RS18900 (WP_257785055.1, 266 aa), BSY18_RS18920 (WP_069051541.1, 245 aa), BSY18_RS19030 (WP_150126340.1, 261 aa), BSY18_RS20460 (WP_083231213.1, 155 aa)
  (1) a 4-saturated-(3S)-3-hydroxyacyl-CoA = a (3E)-enoyl-CoA + H2O. (2) a (3S)-3-hydroxyacyl-CoA = a (2E)-enoyl-CoA + H2O; (R)-carnitinyl-CoA = crotonobetainyl-CoA + H2O
- CaiA, Acyl-CoA dehydrogenase (COG1960; EC 1.3.99.-): BSY18_RS01735 (WP_069049458.1, 388 aa), BSY18_RS01740 (WP_069049459.1, 389 aa), BSY18_RS01905 (WP_069049471.1, 120 aa), BSY18_RS01970 (WP_069049478.1, 600 aa), BSY18_RS04185 (WP_054133097.1, 391 aa), BSY18_RS04200 (WP_069049756.1, 388 aa), BSY18_RS04540 (WP_069049793.1, 322 aa), BSY18_RS04545 (WP_069049794.1, 390 aa), BSY18_RS04555 (WP_069049795.1, 381 aa), BSY18_RS04560 (WP_069049796.1, 303 aa), BSY18_RS04580 (WP_236823445.1, 384 aa), BSY18_RS04890 (WP_069049852.1, 730 aa), BSY18_RS06415 (WP_054135238.1, 380 aa), BSY18_RS06420 (WP_069050039.1, 378 aa), BSY18_RS06425 (WP_069051747.1, 393 aa), BSY18_RS06435 (WP_054135242.1, 429 aa), BSY18_RS08280 (WP_069050276.1, 381 aa), BSY18_RS08770 (WP_171900196.1, 385 aa), BSY18_RS09480 (WP_069050427.1, 375 aa), BSY18_RS09660 (WP_069050456.1, 381 aa), BSY18_RS09665 (WP_054136239.1, 404 aa), BSY18_RS10900 (WP_069050614.1, 402 aa), BSY18_RS12950 (WP_054135478.1, 385 aa), BSY18_RS13180 (WP_054135516.1, 387 aa), BSY18_RS13230 (WP_054135801.1, 387 aa), BSY18_RS13365 (WP_054135548.1, 408 aa), BSY18_RS13905 (WP_069050917.1, 578 aa), BSY18_RS14080 (WP_069050934.1, 390 aa), BSY18_RS14505 (WP_069050982.1, 363 aa), BSY18_RS14530 (WP_069050987.1, 402 aa), BSY18_RS15115 (WP_054134871.1, 384 aa), BSY18_RS16255 (WP_054136553.1, 392 aa), BSY18_RS17365 (WP_069051321.1, 367 aa), BSY18_RS17370 (WP_054136269.1, 391 aa), BSY18_RS17850 (WP_150126326.1, 394 aa), BSY18_RS18520 (WP_069051484.1, 428 aa), BSY18_RS18745 (WP_069051513.1, 384 aa), BSY18_RS18760 (WP_069051516.1, 529 aa), BSY18_RS18770 (WP_069051518.1, 385 aa), BSY18_RS18795 (WP_069051521.1, 388 aa), BSY18_RS18870 (WP_069052037.1, 391 aa), BSY18_RS18875 (WP_069051533.1, 357 aa), BSY18_RS18890 (WP_069051536.1, 400 aa), BSY18_RS18895 (WP_069051537.1, 357 aa), BSY18_RS20030 (WP_069052149.1, 407 aa), BSY18_RS20035 (WP_069052150.1, 363 aa), BSY18_RS20180 (WP_069052171.1, 391 aa)
- AcpP, Acyl carrier protein (COG0236): BSY18_RS01335 (WP_054133433.1, 80 aa), BSY18_RS02390 (WP_023836488.1, 78 aa)
Not found in this genome: AccC (COG0439)
